# Oxidative phosphorylation - Acidilobus saccharovorans
KEGG pathway asc00190
Organism: Acidilobus saccharovorans (Prokaryotes > Archaea > Thermoproteota > Acidilobus)
The steps and any description are KEGG's general ones. This genome's genes are matched to them by orthology.
Only part of this genome's gene assignments is listed here.
Class: Metabolism > Energy metabolism

## Reactions
  Succinate + Quinone => Fumarate + Hydroquinone. Quinone + Succinate <=> Hydroquinone + Fumarate (R02164, EC 1.3.5.1). Catalysed by succinate dehydrogenase flavoprotein subunit: ASAC_1443; succinate dehydrogenase iron-sulfur subunit: ASAC_1440; succinate dehydrogenase cytochrome b subunit: ASAC_1442; succinate dehydrogenase membrane anchor subunit: ASAC_1441.
  Ubiquinone + NADH + H+ => Ubiquinol + NAD+. Ubiquinone + NADH + H+ + 4 H+ <=> Ubiquinol + NAD+ + 4 H+ (R11945, EC 7.1.1.2). Catalysed by NADH-quinone oxidoreductase subunit A: ASAC_0383; NADH-quinone oxidoreductase subunit B: ASAC_0382; NADH-quinone oxidoreductase subunit C: ASAC_0381; NADH-quinone oxidoreductase subunit D: ASAC_0380; NADH-quinone oxidoreductase subunit F: ASAC_0615, ASAC_1396; NADH-quinone oxidoreductase subunit I: ASAC_0378; NADH-quinone oxidoreductase subunit J: ASAC_0377; NADH-quinone oxidoreductase subunit K: ASAC_0376; NADH-quinone oxidoreductase subunit L: ASAC_0374; NADH-quinone oxidoreductase subunit M: ASAC_0375; NADH-quinone oxidoreductase subunit N: ASAC_0373.

## Other genes on the map
  ASAC_1144: Cytochrome bd quinol oxidase subunit [K00425; EC 7.1.1.7]
  ASAC_1145: Cytochrome bd quinol oxidase subunit [K00425; EC 7.1.1.7]
  ASAC_1431: V/A-type H+/Na+-transporting ATPase subunit G/H [K02107]
  ASAC_0419: V-type ATP synthase subunit A [K02117; EC 7.1.2.2, 7.2.2.1]
  ASAC_0420: V/A-type H+/Na+-transporting ATPase subunit B [K02118]
  ASAC_0483: V/A-type H+/Na+-transporting ATPase subunit D [K02120]
  ASAC_0418: V/A-type H+/Na+-transporting ATPase subunit E [K02121]
  ASAC_0416: V/A-type H+/Na+-transporting ATPase subunit I [K02123]
  ASAC_0393: V/A-type H+/Na+-transporting ATPase subunit K [K02124]

## Modules complete in this genome
  Succinate dehydrogenase, prokaryotes (M00149)
